Pyridoxine 5'-phosphate biosynthesis in Mongoliibacter ruber

Class: Cofactor biosynthesis. Proteins placed by automatic annotation (unreviewed entries).

Sub-pathway: pyridoxine 5'-phosphate from D-erythrose 4-phosphate
Step 5 of 5: pyridoxine 5'-phosphate synthase (EC 2.6.99.2). Genes: pdxJ (CLW00_103226, A0A2T0WRF0)
  3-amino-2-oxopropyl phosphate + 1-deoxy-D-xylulose 5-phosphate = pyridoxine 5'-phosphate + phosphate + 2 H2O + H(+) [RHEA:15265]
